UDP-α-D-glucuronate biosynthesis (from myo-inositol)

Organism: Cannabis sativa Purple Kush
Source: Csativa_pkCyc enzyme list, placed on PMN pathways by enzyme name (computationally predicted pathway/genome database)

Identifier: PWY-4841
Synonyms: UDP-D-GlcA biosynthesis; UDP-D-glucuronic acid biosynthesis; inositol oxidation pathway
Pathway class: Cyclitol Degradation; UDP-sugar Biosynthesis
Linked pathways: UDP-α-D-glucuronate -> UDP-α-D-galacturonate biosynthesis I (from UDP-D-glucuronate) -> UDP-α-D-xylose biosynthesis
Evidence in the reference record: experimental
References: PMID 14976233, 15660207, 11554483, 5570433

Summary (from the reference record of this pathway):
General Background In plants, a large amount of the cell-wall biomass is derived from the precursor UDP-glucuronate (UDP-GlcA) through the complex interconversion of nucleotide sugars (for review see [PMID 15134748]). UDP-GlcA is converted to a number of other sugars including UDP-galacturonate, UDP-xylose and UDP-arabinose. UDP-GlcA is synthesized in plants via two independent routes. The more predominant route involves the direct oxidation of UDP-glucose by UDP-glucose dehydrogenase (see UDP-α-D-glucose + H2O + 2 NAD+ => UDP-α-D-glucuronate + 2 NADH + 3 H+). A second pathway (this pathway) however has been described in plants and relies on the oxygenation of myo-inositol. Free myo-inositol is synthesized from glucose-6-phosphate, phytate or acquired from exogenous sources. Key Notes on the Enzymes: Within the inositol oxygenase pathway, myo-inositol is converted into free GlcA by myo-inositol oxygenase (MIOX, EC 1.13.99.1). This enzyme is a key committing step in the pathway as it catalyzes the thermodynamically irreversible oxygenative cleavage of myo-inositol to GlcA. The second step of the pathway involves the conversion of GlcA into GlcA 1-phosphate. This reaction is catalyzed by a glucuronokinase in the presence of ATP and Mg2+. This catalytic activity has been reported in several plants (for example, Zea mays, Nicotiana tabacum, and Glycine max ). It was first characterized in more detail only in Phaseolus aureus and Lilium longifolium [PMID 192151, 13661996], but work on the latter enzyme eventually allowed for the identification of a full-length functional glucuronokinase in Arabidopsis thaliana [PMID 19951951]. The last step of the pathway is catalyzed by enzymes with UDP-glucuronate pyrophosphate activity. One enzyme partially purified from barley seedlings was shown to catalyze the conversion of GlcA 1-phosphate into UDP-GlcA [PMID 5570433]. The study of this enzyme suggested that the production of UDP-GlcA from myo-inositol might be the predominant route in young barley seedlings. A second enzyme isolated from pea sprouts was also shown to catalyze this reaction. Interestingly, this enzyme was able to convert a wide range of monosaccharides 1-phosphate to their activated UDP-sugar form. This enzyme was postulated to be involved in the formation of UDP-sugars at the end of salvage pathways in higher plants [PMID 15326166].

Reaction steps:
1. dioxygen + myo-inositol => aldehydo-D-glucuronate + H+ + H2O (EC 1.13.99.1; MYO-INOSITOL-OXYGENASE-RXN)
   enzyme: myo-inositol oxygenase, encoded by PK19171.1, PK00989.1, PK02860.1, PK23273.1
2. D-glucopyranuronate + ATP => α-D-glucuronate 1-phosphate + ADP + H+ (EC 2.7.1.43; GLUCURONOKINASE-RXN)
   enzyme: glucuronokinase, encoded by PK04164.1
3. H+ + α-D-glucuronate 1-phosphate + UTP <=> UDP-α-D-glucuronate + diphosphate (EC 2.7.7.44; 2.7.7.44-RXN)
   no enzyme is linked to this step in the database

Genes (5): PK19171.1, PK00989.1, PK02860.1, PK23273.1, PK04164.1
